A KEGG organism pathway
Organism: Hydrogenophaga pseudoflava (Prokaryotes > Bacteria > Betaproteobacteria > Hydrogenophaga)
Genes are placed on KEGG's reference pathway by orthology. The organism may not use every step.

Genes
  rnc (HPF_18650): Ribonuclease 3 [K03685; EC 3.1.26.3]
  orn (HPF_17950): Oligoribonuclease [K13288; EC 3.1.-.-]

The pathway described above: Ribosome biogenesis in eukaryotes - Hydrogenophaga pseudoflava
KEGG pathway hpse03008
Class: Genetic Information Processing > Translation

Ribosomes are the cellular factories responsible for making proteins. In eukaryotes, ribosome biogenesis involves the production and correct assembly of four rRNAs and about 80 ribosomal proteins. It requires hundreds of factors not present in the mature particle. In the absence of these proteins, ribosome biogenesis is stalled and cell growth is terminated even under optimal growth conditions. The primary pre-rRNA transcript is assembled into the 90S pre-ribosome, which contains both 40S and 60S assembly factors. Within this complex, the pre-rRNA is cleaved. pre-60S ribosomes are subjected to several sequential processing steps in the nucleoplasm involving numerous assembly intermediates before it is exported to the cytoplasm and matured into the 60S ribosomal subunit. The pre-40S ribosome is matured to the small ribosomal subunit in the cytoplasm by cleavage.
